Organism: Cucumis sativus
Source: MapMan bin assignment (MapMan store resource 536)

Genes assigned to this bin (1):
- csav3_5g028670

MapMan bin: External stimuli response > symbiont > lipid biosynthesis > palmitoyl-ACP thioesterase (FatM)
Identifier: 26.10.3.1
Parent bin: External stimuli response > symbiont > lipid biosynthesis
